A KEGG organism pathway
Organism: Pantherophis guttatus (corn snake) (Eukaryotes > Animals > Reptiles > Squamata)
Genes are placed on KEGG's reference pathway by orthology. The organism may not use every step.

Interactions and regulation (reference wiring, genes placed by orthology)
  Key: -> activation, -| inhibition, => induced expression, =| repressed expression, --- binding, -+- dissociation, ..> indirect effect, -/- lost interaction, ... state change.
  TRIM25/117660524 [TRIM25]/132710992 [TRIM25] -> RIGI (ubiquitination)
  RIGI -> MAVS
  MAVS --- TRAF3; TRADD; TRAF2/117667903 [TRAF2]; TRAF6
  TRADD --- TRAF3; TANK; the complex of FADD + RIPK1
  TRAF3 --- TANK
  TRAF2/117667903 [TRAF2] -> MAP3K7
  MAP3K7 -> NFKB1/RELA; MAPK13 group (MAPK13, MAPK14, MAPK12, MAPK11) (indirect effect)
  NFKB1/RELA => 117661924 [IFNA] group (117661924 [IFNA], 117661925 [IFNA], 117661926 [IFNA], 132711520 [IFNA], 132711521 [IFNA]); 117665048 [IL8]; TNF; 117670699 [IL12B]
  TRAF6 -> MAP3K1
  MAP3K1 -> NFKB1/RELA; MAPK9 group (MAPK9, MAPK8, MAPK10, 132710426 [JNK]); MAPK13 group (indirect effect)
  CYLD/117662240 [CYLD]/117666978 [CYLD] -| RIGI
  RNF125 -| RIGI (ubiquitination)
  the complex of ATG5 + ATG12 --- RIGI; MAVS
  DDX3X --- TBK1
  PIN1 --- IRF3
  IRF3 => 117661924 [IFNA] group
  ADAR -| RNA
  DHX58 -| RIGI
  DHX58 -> IFIH1
  IFIH1 -> MAVS
  TKFC -| IFIH1
  RNF125 -| IFIH1 (ubiquitination)
  NLRX1 -| MAVS
  OTUD5 -| TRAF3
  the complex of TANK + AZI2 + TBKBP1 -> IKBKG
  the complex of TBK1 + IKBKG -> IRF3; IRF7 (phosphorylation)
  IRF7 => 117661924 [IFNA] group
  IKBKB phosphorylates NFKBIB/NFKBIA/132711479 [NFKBIA]
  NFKBIB/NFKBIA/132711479 [NFKBIA] -+- NFKB1/RELA

Genes
  TKFC (117667048): triokinase\/FMN cyclase [K00863; EC 2.7.1.28, 2.7.1.29, 4.6.1.15]
  FADD (117665438): FAS-associated death domain protein [K02373]
  NFKB1 (117679890): nuclear factor NF-kappa-B p105 subunit isoform X1 [K02580]
  NFKBIB (117677732): NF-kappa-B inhibitor beta [K02581]
  RIPK1 (117672432): receptor-interacting serine/threonine-protein kinase 1 isoform X1 [K02861; EC 2.7.11.1]
  TNF (117667868): tumor necrosis factor [K03156]
  TRADD (117670391): tumor necrosis factor receptor type 1-associated DEATH domain protein [K03171]
  117667903: TNF receptor-associated factor 2-like [K03173; EC 2.3.2.27]
  TRAF2 (117676633): TNF receptor-associated factor 2 isoform X1 [K03173; EC 2.3.2.27]
  TRAF3 (117666012): TNF receptor-associated factor 3 [K03174]
  TRAF6 (117665476): TNF receptor-associated factor 6 [K03175; EC 2.3.2.27]
  MAP3K1 (117679202): mitogen-activated protein kinase kinase kinase 1 [K04416; EC 2.7.11.25]
  MAP3K7 (117660774): mitogen-activated protein kinase kinase kinase 7 isoform X1 [K04427; EC 2.7.11.25]
  MAPK9 (117655531): mitogen-activated protein kinase 9 isoform X1 [K04440; EC 2.7.11.24]
  MAPK8 (117664553): mitogen-activated protein kinase 8 isoform X1 [K04440; EC 2.7.11.24]
  MAPK10 (117678928): mitogen-activated protein kinase 10 isoform X1 [K04440; EC 2.7.11.24]
  132710426: mitogen-activated protein kinase 8 isoform X1 [K04440; EC 2.7.11.24]
  MAPK13 (117664010): mitogen-activated protein kinase 13 [K04441; EC 2.7.11.24]
  MAPK14 (117664013): mitogen-activated protein kinase 14 isoform X1 [K04441; EC 2.7.11.24]
  MAPK12 (117667650): mitogen-activated protein kinase 12 isoform X1 [K04441; EC 2.7.11.24]
  MAPK11 (117667674): mitogen-activated protein kinase 11 [K04441; EC 2.7.11.24]
  117667309: inhibitor of nuclear factor kappa-B kinase subunit alpha [K04467; EC 2.7.11.10]
  CHUK (132709271): inhibitor of nuclear factor kappa-B kinase subunit alpha [K04467; EC 2.7.11.10]
  NFKBIA (117665785): NF-kappa-B inhibitor alpha [K04734]
  132711479: NF-kappa-B inhibitor alpha-like [K04734]
  RELA (117669743): transcription factor p65 [K04735]
  TBK1 (117655703): serine/threonine-protein kinase TBK1 isoform X1 [K05410; EC 2.7.11.10]
  IRF3 (117664473): interferon regulatory factor 3 [K05411]
  117661924: interferon alpha-21-like [K05414]
  117661925: interferon tau-2-like [K05414]
  117661926: interferon kappa-like [K05414]
  132711520: interferon alpha-2-like [K05414]
  132711521: interferon alpha-2-like [K05414]
  117670699: interleukin-12 subunit beta-like [K05425]
  IKBKB (117676049): inhibitor of nuclear factor kappa-B kinase subunit beta [K07209; EC 2.7.11.10]
  IKBKG (117675545): NF-kappa-B essential modulator isoform X1 [K07210]
  ATG12 (117674665): ubiquitin-like protein ATG12 [K08336]
  ATG5 (117660814): autophagy protein 5 isoform X1 [K08339]
  117662240: ubiquitin carboxyl-terminal hydrolase CYLD-like [K08601; EC 3.4.19.12]
  117666978: ubiquitin carboxyl-terminal hydrolase CYLD-like [K08601; EC 3.4.19.12]
  CYLD (117670941): ubiquitin carboxyl-terminal hydrolase CYLD isoform X1 [K08601; EC 3.4.19.12]
  IRF7 (117665185): interferon regulatory factor 7 isoform X1 [K09447]
  PIN1 (117666588): peptidyl-prolyl cis-trans isomerase NIMA-interacting 1 isoform X1 [K09578; EC 5.2.1.8]
  117665048: interleukin-8-like [K10030]
  117660524: E3 ubiquitin\/ISG15 ligase TRIM25-like [K10652; EC 2.3.2.27]
  TRIM25 (117662832): E3 ubiquitin\/ISG15 ligase TRIM25 isoform X1 [K10652; EC 2.3.2.27]
  132710992: E3 ubiquitin\/ISG15 ligase TRIM25-like [K10652; EC 2.3.2.27]
  DDX3X (117669423): ATP-dependent RNA helicase DDX3X isoform X1 [K11594; EC 5.6.2.7]
  RNF125 (117672744): E3 ubiquitin-protein ligase RNF125 [K12170; EC 2.3.2.27]
  RIGI (117661563): antiviral innate immune response receptor RIG-I isoform X1 [K12646; EC 5.6.2.6]
  IFIH1 (117670839): interferon-induced helicase C domain-containing protein 1 isoform X1 [K12647; EC 5.6.2.6]
  MAVS (117656958): mitochondrial antiviral-signaling protein [K12648]
  DHX58 (117655863): ATP-dependent RNA helicase DHX58 isoform X1 [K12649; EC 5.6.2.6]
  TANK (117670738): TRAF family member-associated NF-kappa-B activator isoform X1 [K12650]
  AZI2 (117656079): 5-azacytidine-induced protein 2 [K12651]
  TBKBP1 (117664577): TANK-binding kinase 1-binding protein [K12652]
  NLRX1 (117670255): NLR family member X1 [K12653]
  OTUD5 (117675436): OTU domain-containing protein 5 isoform X1 [K12655; EC 3.4.19.12]
  SIKE1 (117663784): suppressor of IKBKE 1 isoform X1 [K12656]
  ADAR (117657417): double-stranded RNA-specific adenosine deaminase isoform X2 [K12968; EC 3.5.4.37]

The pathway described above: RIG-I-like receptor signaling pathway - Pantherophis guttatus (corn snake)
KEGG pathway pgut04622
Class: Organismal Systems > Immune system
